A KEGG organism pathway
Organism: Staphylococcus muscae (Prokaryotes > Bacteria > Bacilli > Staphylococcus)
Genes are placed on KEGG's reference pathway by orthology. The organism may not use every step.
Only part of this genome's gene assignments is listed here.

[Reactions]
- 4,4'-Diaponeurosporen-4-al => 4,4'-Diaponeurosporenic acid. 4,4'-Diaponeurosporen-4-al + Reduced acceptor + Oxygen <=> 4,4'-Diaponeurosporenic acid + Acceptor + H2O (R09728, EC 1.2.99.-). Catalysed by 4,4'-diapolycopenoate synthase / 4,4'-diaponeurosporenal dehydrogenase: C7J88_04315.
- 4,4'-Diapolycopenedial => 4,4'-Diapolycopene-4,4'-dioate. 4,4'-Diapolycopenedial + 2 H2O + 2 Acceptor <=> 4,4'-Diapolycopene-4,4'-dioate + 2 Reduced acceptor (R11914, EC 1.2.99.10). Catalysed by 4,4'-diapolycopenoate synthase / 4,4'-diaponeurosporenal dehydrogenase: C7J88_04315.

This pathway is Carotenoid biosynthesis - Staphylococcus muscae.
KEGG pathway smus00906
Class: Metabolism > Metabolism of terpenoids and polyketides
